Organism: Nannizzia gypsea CBS 118893. Proteins placed by automatic annotation (unreviewed entries).

Sub-pathway: D-ribose 5-phosphate from D-ribulose 5-phosphate (non-oxidative stage)
Step 1 of 1: ribose-5-phosphate isomerase (EC 5.3.1.6). Genes: MGYG_00047 (E5R2B4)
  aldehydo-D-ribose 5-phosphate = D-ribulose 5-phosphate [RHEA:14657]

Sub-pathway: D-glyceraldehyde 3-phosphate and beta-D-fructose 6-phosphate from D-ribose 5-phosphate and D-xylulose 5-phosphate (non-oxidative stage)
Step 2 of 3: transaldolase (EC 2.2.1.2). Genes: MGYG_03996 (E4UUM8)
  D-sedoheptulose 7-phosphate + D-glyceraldehyde 3-phosphate = D-erythrose 4-phosphate + beta-D-fructose 6-phosphate [RHEA:17053]

Sub-pathway: D-ribulose 5-phosphate from D-glucose 6-phosphate (oxidative stage)
Step 1 of 3: glucose-6-phosphate dehydrogenase (NADP(+)) (EC 1.1.1.49); glucose-6-phosphate dehydrogenase [NAD(P)(+)] (EC 1.1.1.363). Genes: MGYG_01976 (E5QZF9)
  D-glucose 6-phosphate + NADP(+) = 6-phospho-D-glucono-1,5-lactone + NADPH + H(+) [RHEA:15841]
Step 2 of 3: 6-phosphogluconolactonase (EC 3.1.1.31). Genes: MGYG_05978 (E4V042)
  6-phospho-D-glucono-1,5-lactone + H2O = 6-phospho-D-gluconate + H(+) [RHEA:12556]
Step 3 of 3: phosphogluconate dehydrogenase (NADP(+)-dependent, decarboxylating) (EC 1.1.1.44). Genes: MGYG_08776 (E4V6Z0)
  6-phospho-D-gluconate + NADP(+) = D-ribulose 5-phosphate + CO2 + NADPH [RHEA:10116]

Sub-pathway: D-xylulose 5-phosphate from D-ribulose 5-phosphate (non-oxidative stage)
Step 1 of 1: ribulose-phosphate 3-epimerase (EC 5.1.3.1). Genes: MGYG_05288 (E4UVG3)
  D-ribulose 5-phosphate = D-xylulose 5-phosphate [RHEA:13677]

Not placed at a step:
Other members. Genes: MGYG_02489 (E4UMW4)

Pathway: pentose phosphate pathway (carbohydrate degradation) in Nannizzia gypsea CBS 118893.
